A KEGG organism pathway
Organism: Aquisalimonas sp. 2447 (Prokaryotes > Bacteria > other Gammaproteobacteria > Aquisalimonas)
The steps and any description are KEGG's general ones. This genome's genes are matched to them by orthology.

## Genes
* HC341_12300: hypothetical protein [K16710]
* cysE (HC341_07735): serine O-acetyltransferase [K00640; EC 2.3.1.30]
* HC341_15910: hypothetical protein [K16563]

The pathway described above: Exopolysaccharide biosynthesis - Aquisalimonas sp. 2447
KEGG pathway nax00543
Class: Metabolism > Glycan biosynthesis and metabolism
